Cobalamine/B12 biosynthesis in Koleobacter methoxysyntrophicus NRmbB1

Genome GCF_017301615.1 (Clostridia); 15 of 24 orthologous groups present.

- CobF, Precorrin-2 methylase (COG2243; EC 2.1.1.130): H0A61_RS08740 (WP_206706736.1, 232 aa)
- CobJ, Precorrin-3B methylase (COG1010; EC 2.1.1.131): H0A61_RS08755 (WP_206706739.1, 244 aa)
- CobM, Precorrin-4 methylase (COG2875; EC 2.1.1.133;EC 2.1.1.271): H0A61_RS08745 (WP_206706737.1, 251 aa)
- CobK, Precorrin-6x reductase (COG2099; EC 1.3.1.54): H0A61_RS08760 (WP_206706740.1, 230 aa)
- CobL, Precorrin-6B methylase 1 (COG2241; EC 2.1.1.132): H0A61_RS08730 (WP_206706734.1, 211 aa)
- CobL, Precorrin-6B methylase 2 (COG2242; EC 2.1.1.132): H0A61_RS08735 (WP_206706735.1, 200 aa)
- CobB, Cobyrinic acid a,c-diamide synthase (COG1797; EC 6.3.5.9;EC6.3.5.11): H0A61_RS08720 (WP_206706733.1, 475 aa)
- BtuR, ATP:corrinoid adenosyltransferase (COG2109; EC 2.5.1.17): H0A61_RS09935 (WP_206706956.1, 197 aa), H0A61_RS11240 (WP_206707202.1, 174 aa)
- PduO, Cob(II)alamin adenosyltransferase (COG2096; EC 2.5.1.17): H0A61_RS02695 (WP_206708445.1, 332 aa)
- CobQ, Cobyric acid synthase (COG1492; EC 6.3.5.10): H0A61_RS08665 (WP_206706723.1, 517 aa)
- CbiB, Cobalamin biosynthesis protein CobD/CbiB (COG1270; EC 6.3.1.10): H0A61_RS09945 (WP_206706958.1, 319 aa)
- CobU, Adenosyl cobinamide kinase/adenosyl cobinamide phosphate guanylyltransferase (COG2087; EC 2.7.7.62;EC 2.7.1.156): H0A61_RS09930 (WP_206706955.1, 184 aa)
- CobS, Cobalamin synthase CobS (adenosylcobinamide-GDP ribazoletransferase) (COG0368; EC 2.7.8.26): H0A61_RS09950 (WP_206706959.1, 248 aa)
- CbiG, Cobalt-precorrin 5A hydrolase (COG2073; EC 3.7.1.12): H0A61_RS08750 (WP_206706738.1, 349 aa)
- CobT, NaMN:DMB phosphoribosyltransferase (COG2038; EC 2.4.2.21): H0A61_RS03685 (WP_206708627.1, 351 aa)
Not found in this genome: CysG (COG0007), CobH (COG2082), CobN (COG1429), CobT2 (COG4547), CobY (COG2266), CbiK (COG4822), SirB (COG2138), CbiD (COG1903), CbiZ (COG1865)
